# Cell cycle organisation > mitosis and meiosis > meiotic recombination > meiotic crossover

Organism: Ceratophyllum demersum
Source: MapMan bin assignment (PLAZA 5.0)

Cell cycle organisation > mitosis and meiosis > meiotic recombination > meiotic crossover > class I interference-sensitive crossover pathway (8):
CDE02G3773, CDE06G2539, CDE07G1537, CDE08G0179, CDE08G1090, CDE09G0716, CDE10G0427, CDE10G0763

Cell cycle organisation > mitosis and meiosis > meiotic recombination > meiotic crossover > class II interference-insensitive crossover pathway (6):
CDE01G0132, CDE02G3320, CDE04G1904, CDE07G0129, CDE07G1176, CDE09G0818

Cell cycle organisation > mitosis and meiosis > meiotic recombination > meiotic crossover > RTR Holliday junction dissolution complex (2):
- CDE02G1642
- CDE05G0217

Cell cycle organisation > mitosis and meiosis > meiotic recombination > meiotic crossover > FANCM-MHF DNA remodeling complex (3):
- CDE02G4603
- CDE04G3479
- CDE05G0753

Cell cycle organisation > mitosis and meiosis > meiotic recombination > meiotic crossover > FIGL1-FLIP meiotic crossover regulator complex (1):
CDE04G0311

Identifier: 13.3.5.5
Parent bin: Cell cycle organisation > mitosis and meiosis > meiotic recombination
Child terms with annotated genes: Cell cycle organisation > mitosis and meiosis > meiotic recombination > meiotic crossover > class I interference-sensitive crossover pathway (8); Cell cycle organisation > mitosis and meiosis > meiotic recombination > meiotic crossover > class II interference-insensitive crossover pathway (6); Cell cycle organisation > mitosis and meiosis > meiotic recombination > meiotic crossover > RTR Holliday junction dissolution complex (2); Cell cycle organisation > mitosis and meiosis > meiotic recombination > meiotic crossover > FANCM-MHF DNA remodeling complex (3); Cell cycle organisation > mitosis and meiosis > meiotic recombination > meiotic crossover > FIGL1-FLIP meiotic crossover regulator complex (1)
